Adenosylcobalamin biosynthesis in Pseudomonas wadenswilerensis

Class: Cofactor biosynthesis. Proteins placed by automatic annotation (unreviewed entries).

Sub-pathway: cob(II)yrinate a,c-diamide from sirohydrochlorin (anaerobic route)
Step 6 of 10: cobalt-precorrin-5B (C(1))-methyltransferase (EC 2.1.1.195). Genes: cbiD (CCOS864_04959, A0A380T6N7)
  Co-precorrin-5B + S-adenosyl-L-methionine = Co-precorrin-6A + S-adenosyl-L-homocysteine [RHEA:26285]

Sub-pathway: precorrin-2 from uroporphyrinogen III
Step 1 of 1: uroporphyrinogen-III C-methyltransferase (EC 2.1.1.107); precorrin-2 dehydrogenase (EC 1.3.1.76); sirohydrochlorin ferrochelatase (EC 4.99.1.4). Genes: cysG (CCOS864_03594, A0A380T1N5)
  uroporphyrinogen III + 2 S-adenosyl-L-methionine = precorrin-2 + 2 S-adenosyl-L-homocysteine + H(+) [RHEA:32459]
  precorrin-2 + NAD(+) = sirohydrochlorin + NADH + 2 H(+) [RHEA:15613]
  siroheme + 2 H(+) = sirohydrochlorin + Fe(2+) [RHEA:24360]

Sub-pathway: cob(II)yrinate a,c-diamide from precorrin-2 (aerobic route)
Step 1 of 10: precorrin-2 C(20)-methyltransferase (EC 2.1.1.130). Genes: cobI (CCOS864_04955, A0A380T7A3)
  precorrin-2 + S-adenosyl-L-methionine = precorrin-3A + S-adenosyl-L-homocysteine + H(+) [RHEA:16841]
Step 9 of 10: hydrogenobyrinic acid a,c-diamide synthase (glutamine-hydrolyzing) (EC 6.3.5.9). Genes: cobB (CCOS864_01472, A0A380SXU5)
  hydrogenobyrinate + 2 L-glutamine + 2 ATP + 2 H2O = hydrogenobyrinate a,c-diamide + 2 L-glutamate + 2 ADP + 2 phosphate + 2 H(+) [RHEA:12544]

Sub-pathway: adenosylcobalamin from cob(II)yrinate a,c-diamide
Step 2 of 7: corrinoid adenosyltransferase (EC 2.5.1.17). Genes: yvqK (CCOS864_01136, A0A380SUP4), cobO (CCOS864_01471, A0A380SWC1)
  2 cob(II)alamin + reduced [electron-transfer flavoprotein] + 2 ATP = 2 adenosylcob(III)alamin + 2 triphosphate + oxidized [electron-transfer flavoprotein] + 3 H(+) [RHEA:28671]
  2 cob(II)yrinate a,c diamide + reduced [electron-transfer flavoprotein] + 2 ATP = 2 adenosylcob(III)yrinate a,c-diamide + 2 triphosphate + oxidized [electron-transfer flavoprotein] + 3 H(+) [RHEA:11528]
Step 5 of 7: adenosylcobinamide-phosphate guanylyltransferase (EC 2.7.7.62); adenosylcobinamide kinase (EC 2.7.1.156). Genes: cobP (CCOS864_01477, A0A380SXP6)
  adenosylcob(III)inamide phosphate + GTP + H(+) = adenosylcob(III)inamide-GDP + diphosphate [RHEA:22712]
  adenosylcob(III)inamide + GTP = adenosylcob(III)inamide phosphate + GDP + H(+) [RHEA:15765]
  adenosylcob(III)inamide + ATP = adenosylcob(III)inamide phosphate + ADP + H(+) [RHEA:15769]
Step 7 of 7: adenosylcobinamide-GDP ribazoletransferase (EC 2.7.8.26). Genes: cobS (CCOS864_01480, A0A380SWS7)
  alpha-ribazole + adenosylcob(III)inamide-GDP = adenosylcob(III)alamin + GMP + H(+) [RHEA:16049]
  alpha-ribazole 5'-phosphate + adenosylcob(III)inamide-GDP = adenosylcob(III)alamin 5'-phosphate + GMP + H(+) [RHEA:23560]

Not placed at a step:
Member: threonine-phosphate decarboxylase (EC 4.1.1.81). Genes: cobC (CCOS864_01475, A0A380SVN6)
  O-phospho-L-threonine + H(+) = (R)-1-aminopropan-2-yl phosphate + CO2 [RHEA:11492]
Other members. Genes: cobQ (CCOS864_01476, A0A380SXL5), cobD (CCOS864_01474, A0A380SXP2), cobM (CCOS864_02661, A0A380T128), cobJ (CCOS864_04954, A0A380T5F1), cobL (CCOS864_04958, A0A380T646), cobK (CCOS864_04960, A0A380T674), cobH (CCOS864_04956, A0A380T7H3)
